Organism: Olea europaea
Source: MapMan bin assignment (PLAZA 5.0)

Genes assigned to this bin (3):
- Oeu023280.2
- Oeu032914.1
- Oeu043825.2

MapMan bin: Photosynthesis > photophosphorylation > photosystem II > PS-II complex > oxygen-evolving center (OEC) extrinsic components > component OEC33/PsbO
Identifier: 1.1.1.2.2.1
Parent bin: Photosynthesis > photophosphorylation > photosystem II > PS-II complex > oxygen-evolving center (OEC) extrinsic components
